One subsystem of EMBL GEMs Halanaerobium praevalens DSM 2228, a genome-scale metabolic model of Halanaerobium praevalens DSM 2228: 7 reactions and 9 genes.
The model file names no subsystems; reactions are grouped by the subsystem or pathway that their identifiers have in BiGG, VMH, KEGG or MetaCyc, so a group may be only a fragment of its pathway.

- 2 Fe3+ [extracellular space] + Ubiquinol [cytosol] → 2 Fe2+ [extracellular space] + 2 H+ [extracellular space] + Ubiquinone [cytosol]. Quinon:iron(III) oxidoreductase, no gene assigned.
- 3 H+ [cytosol] + Nicotinamide adenine dinucleotide - reduced [cytosol] + Ubiquinone [cytosol] → Nicotinamide adenine dinucleotide [cytosol] + 2 H+ [extracellular space] + Ubiquinol [cytosol]. NADH dehydrogenase, encoded by WP_014552601.1 or WP_014553773.1 or WP_014553774.1 or WP_014553777.1.
- Flavin adenine dinucleotide reduced + Ubiquinone → Flavin adenine dinucleotide oxidized + Ubiquinol in the cytosol. Succinate dehydrogenase cytochrome b, encoded by WP_014553050.1 or WP_014553052.1.
- 3 H+ + Nicotinamide adenine dinucleotide - reduced + Ferredoxin (reduced form 4:2) → 2 H2 + Nicotinamide adenine dinucleotide + Ferredoxin (oxidized form 4:2) in the cytosol. Ferredoxin NADH linked hydrogenase, encoded by WP_014553773.1 and WP_014553774.1 and WP_014553777.1.
- 2 H2 + Nicotinamide adenine dinucleotide phosphate + Ferredoxin (oxidized form 4:2) ⇌ 3 H+ + Nicotinamide adenine dinucleotide phosphate - reduced + Ferredoxin (reduced form 4:2) in the cytosol. Ferredoxin NADPH linked hydrogenase, encoded by WP_014553773.1 and WP_014553774.1 and WP_014553777.1.
- Nicotinamide adenine dinucleotide - reduced + 2 Rubredoxin oxidized → H+ + Nicotinamide adenine dinucleotide + 2 Rubredoxin reduced in the cytosol. Rubredoxin oxidoreductase, encoded by WP_014552460.1 and WP_014553208.1.
- 4 H+ + O2 + 4 Rubredoxin reduced → 2 H2O + 4 Rubredoxin oxidized in the cytosol. Rubredoxin oxygen reductase, encoded by WP_014552920.1 and WP_014553208.1.

Genes: WP_014553773.1, WP_014553774.1, WP_014553777.1, WP_014552601.1, WP_014552460.1, WP_014553208.1, WP_014552920.1, WP_014553050.1, WP_014553052.1

Subsystem: Energy Metabolism